MapMan bin: Nucleotide metabolism > purines > extracellular ATP > adenine uptake transporter (AZG)
Species: Lupinus albus
Database: MapMan bin assignment (PLAZA 5.0)
Identifier: 6.1.6.5
Parent bin: Nucleotide metabolism > purines > extracellular ATP

Genes assigned to this bin (4):
Lalb_Chr23g0272291, Lalb_Chr08g0238971, Lalb_Chr11g0069741, Lalb_Chr23g0273481
